Heme A biosynthesis in Rhodophyticola porphyridii

Class: Porphyrin-containing compound metabolism. Proteins placed by automatic annotation (unreviewed entries).

Sub-pathway: heme A from heme O
Step 1 of 1: heme a synthase (EC 1.17.99.9). Genes: ctaA (D9R08_09785, A0A3L9Y0J4)
  Fe(II)-heme o + 2 A + H2O = Fe(II)-heme a + 2 AH2 [RHEA:63388]
